Organism: Oceanisphaera psychrotolerans. Proteins placed by automatic annotation (unreviewed entries).

Sub-pathway: L-cysteine from L-serine
Step 1 of 2: serine O-acetyltransferase (EC 2.3.1.30). Genes: BFR47_14485 (A0A1J4QD58)
  L-serine + acetyl-CoA = O-acetyl-L-serine + CoA [RHEA:24560]
Step 2 of 2: cysteine synthase (EC 2.5.1.47). Genes: BFR47_06000 (A0A1J4QAN0), BFR47_12830 (A0A1J4QDS7)
  O-acetyl-L-serine + hydrogen sulfide = L-cysteine + acetate [RHEA:14829]

Pathway: L-cysteine biosynthesis (amino-acid biosynthesis) in Oceanisphaera psychrotolerans.
